Protein lipoylation via endogenous pathway in Mycobacterium senuense

Class: Protein modification. Proteins placed by automatic annotation (unreviewed entries).

Sub-pathway: protein N(6)-(lipoyl)lysine from octanoyl-[acyl-carrier-protein]
Step 1 of 2: lipoyl(octanoyl) transferase (EC 2.3.1.181). Genes: lipB (MSEN_16020, A0A7I9XIT8)
  octanoyl-[ACP] + L-lysyl-[protein] = N(6)-octanoyl-L-lysyl-[protein] + holo-[ACP] + H(+) [RHEA:17665]
Step 2 of 2: lipoyl synthase (EC 2.8.1.8). Genes: lipA (MSEN_16030, A0A7I9XIT7)
  [[Fe-S] cluster scaffold protein carrying a second [4Fe-4S](2+) cluster] + N(6)-octanoyl-L-lysyl-[protein] + 2 oxidized [2Fe-2S]-[ferredoxin] + 2 S-adenosyl-L-methionine + 4 H(+) = [[Fe-S] cluster scaffold protein] + N(6)-[(R)-dihydrolipoyl]-L-lysyl-[protein] + 4 Fe(3+) + 2 hydrogen sulfide + 2 5'-deoxyadenosine + 2 L-methionine + 2 reduced [2Fe-2S]-[ferredoxin] [RHEA:16585]
